Mcrs1
Organism: Rattus norvegicus (translated from human by orthology)
Identifier: A0A8I6A524

Regulation collected from pathway and interaction resources:
- A0A8I5ZXM5 activates Mcrs1 [PhosphoSite, RLIMS-P, SIGNOR; PMID 27192185]
- Binding partners, no direction known: A0A0G2K1S7 [HINT, HuRI, IntAct; PMID 33961781, 32296183]; A0A0G2K5K6 [HuRI, IntAct, SPIKE; PMID 19060904, 32296183]; A0A8I6A8H9 [HuRI, IntAct; PMID 25416956, 32296183]; A6HG06 [HPRD, SPIKE; PMID 16189514, 16713569]; A6ISF6 [HPRD, InnateDB, SPIKE; PMID 16189514, 16713569]; A6IYJ3 [HPRD, SPIKE; PMID 15231747, 16189514]; A6KPY0 [HINT, HuRI, IntAct; PMID 35914814, 32296183]; Cep44 [HPRD, HuRI, IntAct, SPIKE; PMID 16189514, 32296183]; Daxx [BioGRID, HINT, HPRD, HuRI, IntAct, Lit-BM-17, SPIKE; PMID 22609355, 11948183, 32296183, 17145710]; Fxr2 [HPRD, HuRI, IntAct, SPIKE; PMID 16189514, 32296183, 16713569]; Ikzf1 [HINT, HuRI, IntAct; PMID 33961781, 25416956]; Ino80 [HINT, SPIKE; PMID 16230350, 33961781, 17145710]; Ino80e [HINT, HuRI, IntAct, SPIKE; PMID 16230350, 18922472, 21303910, 33961781, 32296183, 17145710]; Insyn1 [HINT, HuRI, IntAct; PMID 33961781, 32296183]; Med4 [HPRD, HuRI, IntAct, SPIKE; PMID 16189514, 32296183]; Nop2 [HPRD, Lit-BM-17; PMID 9654073]; Pinx1 [InnateDB, Lit-BM-17; PMID 15044100]; Q6MG87 [HPRD, SPIKE; PMID 14667819, 16189514]; Ralyl [HPRD, SPIKE; PMID 16189514]; Ruvbl1 [HINT, SPIKE; PMID 16230350, 33961781, 17145710]; Ruvbl2 [HINT, SPIKE; PMID 16230350, 33961781, 17145710]; Tert [HPRD, InnateDB; PMID 15044100]; Trim37 [HPRD, IntAct, SPIKE; PMID 16189514, 25416956, 16713569]; Upf3b [HPRD, SPIKE; PMID 15231747]; Ushbp1 [HuRI, IntAct; PMID 25416956, 32296183]; Washc3 [HuRI, IntAct; PMID 16189514, 19060904, 25416956, 31515488, 32296183]; Wbp11 [HPRD, HuRI, IntAct, SPIKE; PMID 16189514, 32296183, 16713569]